Bacterial chemotaxis - Halomonas beimenensis
KEGG pathway hbe02030
Organism: Halomonas beimenensis (Prokaryotes > Bacteria > other Gammaproteobacteria > Halomonas)
Genes are placed on KEGG's reference pathway by orthology. The organism may not use every step.
Class: Cellular Processes > Cell motility

## Interactions and regulation (reference wiring, genes placed by orthology)
  Key: -> activation, -| inhibition, => induced expression, =| repressed expression, --- binding, -+- dissociation, ..> indirect effect, -/- lost interaction, ... state change.
  cheA -> cheY; cheB (phosphorylation)
  cheB -> mcp1 group (mcp1, mcp2, mcp3, mcp4, mcp5, mcp6); BEI_3642 [aer] (demethylation, inhibition)
  BEI_3642 [aer] -> the complex of cheW + cheA
  mcp1 group -> the complex of cheW + cheA
  cheY ..> the complex of fliNY + fliM + fliG
  the complex of fliNY + fliM + fliG ..> the complex of motA1/motA2 + motB/motB1/motB2
  cheR1/cheR2 -> mcp1 group; BEI_3642 [aer] (methylation, inhibition)
  cheZ -| cheY (dephosphorylation)
  fliNY -| cheY (dephosphorylation)
  Maltose -> malE
  D-Ribose -> rbsB

## Genes
  cheR1 (BEI_3102): chemotaxis protein methyltransferase CheR [K00575; EC 2.1.1.80]
  cheR2 (BEI_3641): chemotaxis protein methyltransferase CheR [K00575; EC 2.1.1.80]
  fliG (BEI_3678): flagellar motor switch protein FliG [K02410]
  fliM (BEI_3684): flagellar motor switch protein FliM [K02416]
  fliNY (BEI_3685): flagellar motor switch protein FliN [K02417]
  motA1 (BEI_3630): chemotaxis protein MotA [K02556]
  motA2 (BEI_3648): chemotaxis protein MotA [K02556]
  motB (BEI_2868): chemotaxis protein MotB [K02557]
  motB1 (BEI_3629): chemotaxis protein MotB [K02557]
  motB2 (BEI_3647): chemotaxis protein MotB [K02557]
  mcp1 (BEI_0065): methyl-accepting chemotaxis protein [K03406]
  mcp2 (BEI_1149): methyl-accepting chemotaxis protein [K03406]
  mcp3 (BEI_1344): methyl-accepting chemotaxis protein [K03406]
  mcp4 (BEI_2698): methyl-accepting chemotaxis protein [K03406]
  mcp5 (BEI_3644): methyl-accepting chemotaxis protein [K03406]
  mcp6 (BEI_3666): methyl-accepting chemotaxis protein [K03406]
  cheA (BEI_3646): signal transduction histidine kinase CheA [K03407; EC 2.7.13.3]
  cheW (BEI_3645): purine-binding chemotaxis protein CheW [K03408]
  cheB (BEI_3640): chemotaxis response regulator protein-glutamate methylesterase CheB [K03412; EC 3.1.1.61, 3.5.1.44]
  cheY (BEI_3638): two-component system, chemotaxis family, chemotaxis protein CheY [K03413]
  cheZ (BEI_3637): chemotaxis protein CheZ [K03414]
  BEI_3642: aerotaxis receptor [K03776]
  malE (BEI_0493): maltose/maltodextrin transport system substrate-binding protein [K10108]
  rbsB (BEI_0301): ribose transport system substrate-binding protein [K10439]
